# Tg
Organism: Mus musculus (translated from human by orthology)
Modification: phosphorylation
Evidence: text mining, prediction, high-throughput screens or automatic expansion of pathway diagrams; not curated as such by hand; the effect may be indirect
Protein name: Thyroglobulin

Proteins and sites reported downstream:
1. Hsf1: Ser230 [Sparser; PMID 26018731]; Ser326 [Sparser; PMID 26018731]